TRNA-queuosine biosynthesis in Candidatus Tachikawaea gelatinosa

Class: tRNA modification. Proteins placed by automatic annotation (unreviewed entries).

Member: tRNA-guanosine(34) preQ1 transglycosylase (EC 2.4.2.29). Genes: tgt (TGUWTKB_5230, A0A090AM67)
  7-aminomethyl-7-carbaguanine + guanosine(34) in tRNA = 7-aminomethyl-7-carbaguanosine(34) in tRNA + guanine [RHEA:24104]
Member: S-adenosylmethionine:tRNA ribosyltransferase-isomerase (EC 2.4.99.17). Genes: queA (TGUWTKB_5220, A0A090AJW2)
  7-aminomethyl-7-carbaguanosine(34) in tRNA + S-adenosyl-L-methionine = epoxyqueuosine(34) in tRNA + adenine + L-methionine + 2 H(+) [RHEA:32155]
Member: epoxyqueuosine reductase (EC 1.17.99.6). Genes: queH (TGUWTKB_1930, A0A090AQ31)
  epoxyqueuosine(34) in tRNA + AH2 = queuosine(34) in tRNA + A + H2O [RHEA:32159]
